ROS detoxification in Oligella urethralis DSM 7531
Subsystem of AGORA2 Oligella urethralis DSM 7531, a genome-scale metabolic model of Oligella urethralis DSM 7531, version 2.01. It holds 3 reactions and 5 genes.
Reactions are grouped by the subsystem they have in other AGORA2 strains.

1. Superoxide Dismutase (SPODM), EC 1.15.1.1
   2 H+ + 2 superoxide => Hydrogen peroxide + O2  (cytoplasm)
   Genes: A3GA_RS0108410 or A3GA_RS0106080

2. hydrogen peroxide reductase (thioredoxin) (THIORDXi), EC 1.11.1.7
   Hydrogen peroxide + Reduced thioredoxin => 2 H2O + Oxidized thioredoxin  (cytoplasm)
   Genes: A3GA_RS0109865 or A3GA_RS0103460

3. Hydrogen-Peroxide:Hydrogen-Peroxide Oxidoreductase Ec:1.11.1.6 (r0010)
   2 Hydrogen peroxide => 2 H2O + O2  (cytoplasm)
   Genes: A3GA_RS0106905